1,4-dihydroxy-2-naphthoate biosynthesis in Senegalimassilia anaerobia

Class: Quinol/quinone metabolism. Proteins placed by automatic annotation (unreviewed entries).

Sub-pathway: 1,4-dihydroxy-2-naphthoate from chorismate
Step 2 of 7: 2-succinyl-5-enolpyruvyl-6-hydroxy-3-cyclohexene-1-carboxylic-acid synthase (EC 2.2.1.9). Genes: menD (C1880_06050, A0A369L9A6)
  isochorismate + 2-oxoglutarate + H(+) = 5-enolpyruvoyl-6-hydroxy-2-succinyl-cyclohex-3-ene-1-carboxylate + CO2 [RHEA:25593]
Step 6 of 7: 1,4-dihydroxy-2-naphthoyl-CoA synthase (EC 4.1.3.36). Genes: menB (C1880_06070, A0A369LCN7)
  2-succinylbenzoyl-CoA + H(+) = 1,4-dihydroxy-2-naphthoyl-CoA + H2O [RHEA:26562]

Not placed at a step:
Other members. Genes: menC (C1880_06075, A0A369LAM5)
